A KEGG organism pathway
Organism: Burkholderia pyrrocinia (Prokaryotes > Bacteria > Betaproteobacteria > Burkholderia)
Derived from the reference map by orthology, which does not show that the pathway is active here.

Genes:
  ABD05_11285: ribonuclease III [K03685; EC 3.1.26.3]
  ABD05_11005: oligoribonuclease [K13288; EC 3.1.-.-]

The pathway described above: Ribosome biogenesis in eukaryotes - Burkholderia pyrrocinia
KEGG pathway bpyr03008
Class: Genetic Information Processing > Translation

Ribosomes are the cellular factories responsible for making proteins. In eukaryotes, ribosome biogenesis involves the production and correct assembly of four rRNAs and about 80 ribosomal proteins. It requires hundreds of factors not present in the mature particle. In the absence of these proteins, ribosome biogenesis is stalled and cell growth is terminated even under optimal growth conditions. The primary pre-rRNA transcript is assembled into the 90S pre-ribosome, which contains both 40S and 60S assembly factors. Within this complex, the pre-rRNA is cleaved. pre-60S ribosomes are subjected to several sequential processing steps in the nucleoplasm involving numerous assembly intermediates before it is exported to the cytoplasm and matured into the 60S ribosomal subunit. The pre-40S ribosome is matured to the small ribosomal subunit in the cytoplasm by cleavage.
